IMP biosynthesis via de novo pathway in Brevundimonas halotolerans

Class: Purine metabolism. Proteins placed by automatic annotation (unreviewed entries).

Sub-pathway: IMP from 5-formamido-1-(5-phospho-D-ribosyl)imidazole-4-carboxamide
Step 1 of 1: IMP cyclohydrolase (EC 3.5.4.10); phosphoribosylaminoimidazolecarboxamide formyltransferase (EC 2.1.2.3). Genes: purH (FHS65_001145, A0A7W9E862)
  IMP + H2O = 5-formamido-1-(5-phospho-D-ribosyl)imidazole-4-carboxamide [RHEA:18445]
  (6R)-10-formyltetrahydrofolate + 5-amino-1-(5-phospho-beta-D-ribosyl)imidazole-4-carboxamide = 5-formamido-1-(5-phospho-D-ribosyl)imidazole-4-carboxamide + (6S)-5,6,7,8-tetrahydrofolate [RHEA:22192]

Sub-pathway: N(1)-(5-phospho-D-ribosyl)glycinamide from 5-phospho-alpha-D-ribose 1-diphosphate
Step 1 of 2: amidophosphoribosyltransferase (EC 2.4.2.14). Genes: purF (FHS65_000079, A0A7W9E603)
  5-phospho-beta-D-ribosylamine + L-glutamate + diphosphate = 5-phospho-alpha-D-ribose 1-diphosphate + L-glutamine + H2O [RHEA:14905]
Step 2 of 2: phosphoribosylamine--glycine ligase (EC 6.3.4.13). Genes: purD (FHS65_000784, A0A7W9A277)
  5-phospho-beta-D-ribosylamine + glycine + ATP = N(1)-(5-phospho-beta-D-ribosyl)glycinamide + ADP + phosphate + H(+) [RHEA:17453]

Sub-pathway: N(2)-formyl-N(1)-(5-phospho-D-ribosyl)glycinamide from N(1)-(5-phospho-D-ribosyl)glycinamide (10-formyl THF route)
Step 1 of 1: phosphoribosylglycinamide formyltransferase 1 (EC 2.1.2.2). Genes: purN (FHS65_000443, A0A7W9E7I2)
  N(1)-(5-phospho-beta-D-ribosyl)glycinamide + (6R)-10-formyltetrahydrofolate = N(2)-formyl-N(1)-(5-phospho-beta-D-ribosyl)glycinamide + (6S)-5,6,7,8-tetrahydrofolate + H(+) [RHEA:15053]

Sub-pathway: N(2)-formyl-N(1)-(5-phospho-D-ribosyl)glycinamide from N(1)-(5-phospho-D-ribosyl)glycinamide (formate route)
Step 1 of 1: phosphoribosylglycinamide formyltransferase 2 (EC 6.3.1.21). Genes: purT (FHS65_000687, A0A7W9A234)
  N(1)-(5-phospho-beta-D-ribosyl)glycinamide + formate + ATP = N(2)-formyl-N(1)-(5-phospho-beta-D-ribosyl)glycinamide + ADP + phosphate + H(+) [RHEA:24829]

Sub-pathway: 5-amino-1-(5-phospho-D-ribosyl)imidazole from N(2)-formyl-N(1)-(5-phospho-D-ribosyl)glycinamide
Step 1 of 2: phosphoribosylformylglycinamidine synthase (EC 6.3.5.3). Genes: purL (FHS65_000580, A0A7W9A1U5), purS (FHS65_000575, A0A7W9E5Z2)
  N(2)-formyl-N(1)-(5-phospho-beta-D-ribosyl)glycinamide + L-glutamine + ATP + H2O = 2-formamido-N(1)-(5-O-phospho-beta-D-ribosyl)acetamidine + L-glutamate + ADP + phosphate + H(+) [RHEA:17129]
Step 1 of 2: phosphoribosylformylglycinamidine synthase (EC 6.3.5.3); glutaminase (EC 3.5.1.2). Genes: purQ (FHS65_000578, A0A7W9E7N3)
  N(2)-formyl-N(1)-(5-phospho-beta-D-ribosyl)glycinamide + L-glutamine + ATP + H2O = 2-formamido-N(1)-(5-O-phospho-beta-D-ribosyl)acetamidine + L-glutamate + ADP + phosphate + H(+) [RHEA:17129]
  L-glutamine + H2O = L-glutamate + NH4(+) [RHEA:15889]
Step 2 of 2: phosphoribosylformylglycinamidine cyclo-ligase (EC 6.3.3.1). Genes: purM (FHS65_000441, A0A7W9E698)
  2-formamido-N(1)-(5-O-phospho-beta-D-ribosyl)acetamidine + ATP = 5-amino-1-(5-phospho-beta-D-ribosyl)imidazole + ADP + phosphate + H(+) [RHEA:23032]

Sub-pathway: 5-amino-1-(5-phospho-D-ribosyl)imidazole-4-carboxylate from 5-amino-1-(5-phospho-D-ribosyl)imidazole (N5-CAIR route)
Step 1 of 2: 5-(carboxyamino)imidazole ribonucleotide synthase (EC 6.3.4.18). Genes: purK (FHS65_001964, A0A7W9A530)
  5-amino-1-(5-phospho-beta-D-ribosyl)imidazole + hydrogencarbonate + ATP = 5-carboxyamino-1-(5-phospho-D-ribosyl)imidazole + ADP + phosphate + 2 H(+) [RHEA:19317]
Step 2 of 2: 5-(carboxyamino)imidazole ribonucleotide mutase (EC 5.4.99.18). Genes: purE (FHS65_001963, A0A7W9A4C4)
  5-carboxyamino-1-(5-phospho-D-ribosyl)imidazole + H(+) = 5-amino-1-(5-phospho-D-ribosyl)imidazole-4-carboxylate [RHEA:13193]

Sub-pathway: 5-amino-1-(5-phospho-D-ribosyl)imidazole-4-carboxamide from 5-amino-1-(5-phospho-D-ribosyl)imidazole-4-carboxylate
Step 1 of 2: phosphoribosylaminoimidazolesuccinocarboxamide synthase (EC 6.3.2.6). Genes: purC (FHS65_000574, A0A7W9E6H0)
  5-amino-1-(5-phospho-D-ribosyl)imidazole-4-carboxylate + L-aspartate + ATP = (2S)-2-[5-amino-1-(5-phospho-beta-D-ribosyl)imidazole-4-carboxamido]succinate + ADP + phosphate + 2 H(+) [RHEA:22628]
Step 2 of 2: adenylosuccinate lyase (EC 4.3.2.2). Genes: FHS65_000571 (A0A7W9A1S5)
  (2S)-2-[5-amino-1-(5-phospho-beta-D-ribosyl)imidazole-4-carboxamido]succinate = 5-amino-1-(5-phospho-beta-D-ribosyl)imidazole-4-carboxamide + fumarate [RHEA:23920]
  N(6)-(1,2-dicarboxyethyl)-AMP = fumarate + AMP [RHEA:16853]
